Organism: Anopheles farauti. Proteins placed by automatic annotation (unreviewed entries).

Sub-pathway: 5,6,7,8-tetrahydrofolate from 7,8-dihydrofolate
Step 1 of 1: dihydrofolate reductase (EC 1.5.1.3). Genes: AFAF010234 (A0A182QHF5)
  (6S)-5,6,7,8-tetrahydrofolate + NADP(+) = 7,8-dihydrofolate + NADPH + H(+) [RHEA:15009]

Pathway: tetrahydrofolate biosynthesis (cofactor biosynthesis) in Anopheles farauti.
